One subsystem of EMBL GEMs Novosphingobium lentum NBRC 107847, a genome-scale metabolic model of Novosphingobium lentum NBRC 107847: 7 reactions and 7 genes.
The model file names no subsystems; reactions are grouped by the subsystem or pathway that their identifiers have in BiGG, VMH, KEGG or MetaCyc, so a group may be only a fragment of its pathway.

1. Isocitrate lyase, EC 4.1.3.1
   Isocitrate => Glyoxylate + Succinate  (cytosol)
   Genes: WP_068076593.1

2. Malate synthase, EC 2.3.3.9
   Acetyl-CoA + Glyoxylate + H2O => CoA + H+ + L-Malate  (cytosol)
   Genes: WP_068074629.1

3. Malic enzyme (NADP), EC 1.1.1.40
   L-Malate + NADP+ => CO2 + NADPH + Pyruvate  (cytosol)
   Genes: WP_068071236.1

4. Inorganic diphosphatase, EC 3.6.1.1
   H2O + Diphosphate => H+ + 2 Phosphate  (cytosol)
   Genes: WP_068070874.1 or WP_084355788.1

5. Inorganic triphosphatase, EC 3.6.1.25
   H2O + Inorganic triphosphate => H+ + Phosphate + Diphosphate  (cytosol)
   Genes: WP_084355788.1

6. Phosphoenolpyruvate carboxylase, EC 4.1.1.31
   CO2 + H2O + Phosphoenolpyruvate => H+ + Oxaloacetate + Phosphate  (cytosol)
   Genes: WP_068072178.1

7. Phosphoenolpyruvate carboxykinase, EC 4.1.1.49
   ATP + Oxaloacetate => ADP + CO2 + Phosphoenolpyruvate  (cytosol)
   Genes: WP_068076903.1

Genes: WP_068076593.1, WP_068074629.1, WP_068071236.1, WP_068070874.1, WP_084355788.1, WP_068072178.1, WP_068076903.1

Subsystem: Anaplerotic Reactions